2-oxosuberate biosynthesis in Methanolobus vulcani

Class: Organic acid metabolism. Proteins placed by automatic annotation (unreviewed entries).

Member: methanogen homoaconitase (EC 4.2.1.114). Genes: hacB (SAMN04488589_0921, A0A7Z7FDX3), hacB (FKV42_11670, A0A7Z8KLS4)
  (2R)-homocitrate = (2R,3S)-homoisocitrate [RHEA:32303]
